Pathway: Photosynthesis - Calothrix sp. NIES-2098
KEGG pathway caln00195
Organism: Calothrix sp. NIES-2098 (Prokaryotes > Bacteria > Cyanobacteriota > Calothrix)
Projected from a reference pathway through KEGG orthologs, so not all of it need apply to this organism.
Class: Metabolism > Energy metabolism

Photosynthesis in green plants and specialized bacteria is the process of utilizing light energy to synthesize organic compounds from carbon dioxide and water. It consists of the light dependent part (light reaction) and the light independent part (dark reaction, carbon fixation). The light reaction takes place in thylakoid, a membrane-bound compartment inside chloroplasts and cyanobacteria. The light energy is used by photosystems I and II to generate proton motive force and reducing power (NADPH or NADH). The proton motive force is used by ATP synthase to generate ATP, essentially in the same way as the mitochondrial respiratory chain. The supplies of ATP and NAD(P)H are then used to fix carbon dioxide.

Reactions:
- Plastoquinol + Oxidized plastocyanin => Plastoquinone + Reduced plastocyanin. Plastoquinol + 2 Oxidized plastocyanin + 2 H+ <=> Plastoquinone + 2 Reduced plastocyanin + 4 H+ (R03817, EC 7.1.1.6). Catalysed by cytochrome b6-f complex iron-sulfur subunit: NIES2098_45460, NIES2098_60400, petC (NIES2098_60860).
- Plastoquinone + H2O => Plastoquinol + Oxygen. 2 H2O + 2 Plastoquinone + 4 hn <=> Oxygen + 2 Plastoquinol (R09503, EC 1.10.3.9). Catalysed by photosystem II P680 reaction center D1 protein: NIES2098_19230, NIES2098_45360, NIES2098_50830, psbA (NIES2098_52200), NIES2098_65210, NIES2098_08950, NIES2098_10030; photosystem II P680 reaction center D2 protein: NIES2098_14770, NIES2098_64170.
- Reduced plastocyanin + Oxidized ferredoxin => Oxidized plastocyanin + Reduced ferredoxin. Reduced plastocyanin + Oxidized ferredoxin + hn <=> Oxidized plastocyanin + Reduced ferredoxin (R09542, EC 1.97.1.12). Catalysed by photosystem I P700 chlorophyll a apoprotein A1: NIES2098_52100; photosystem I P700 chlorophyll a apoprotein A2: psaB (NIES2098_52090); photosystem I iron-sulfur center: NIES2098_64610.

Other genes on the map:
- NIES2098_01290: photosystem antenna protein-like [K02704]
- NIES2098_64160: photosystem II 44 kDa subunit reaction center protein [K02705]
- NIES2098_50180: cytochrome b559 alpha subunit [K02707]
- NIES2098_50190: cytochrome b559 beta subunit [K02708]
- NIES2098_57440: photosystem II phosphoprotein PsbH [K02709]
- NIES2098_56950: photosystem II protein PsbI [K02710]
- NIES2098_18330: photosystem II protein PsbK [K02712]
- psbM (NIES2098_18350): photosystem II reaction center protein PsbM [K02714]
- NIES2098_50250: photosystem II manganese-stabilizing protein PsbO [K02716]
- NIES2098_60220: photosystem II oxygen evolving complex protein PsbP [K02717]
- psbT (NIES2098_01280): photosystem II reaction center protein T [K02718]
- NIES2098_53760: photosystem II complex extrinsic protein precursor PsuB [K02719]
- NIES2098_49540: cytochrome c-550-like protein [K02720]
- NIES2098_49550: cytochrome c class I [K02720]
- pbsY (NIES2098_68160): photosystem II protein Y [K02723]
- ycf9 (NIES2098_27830): hypothetical protein [K02724]
- NIES2098_55670: photosystem II 11 kD protein [K08902]
- psbW (NIES2098_61490): photosystem II protein W [K08903]
- NIES2098_07510: photosystem II protein PsbW, class I [K08904]
- psaD (NIES2098_65180): photosystem I reaction center subunit II [K02692]
- psaE (NIES2098_61440): photosystem I protein E [K02693]
- NIES2098_47660: photosystem I reaction center protein PsaF subunit III [K02694]
- psaI (NIES2098_50200): photosystem I protein PsaI precursor [K02696]
- NIES2098_17590: hypothetical protein [K02697]
- NIES2098_47670: photosystem I reaction centre subunit IX/PsaJ [K02697]
- NIES2098_27780: hypothetical protein [K02698]
- NIES2098_52380: photosystem I reaction center subunit PsaK [K02698]
- psaL (NIES2098_47680): photosystem I subunit XI [K02699]
- NIES2098_51300: photosystem I M family protein [K02700]
- NIES2098_51850: photosystem one PsaX [K02702]
- NIES2098_45450: cytochrome f [K02634]
- NIES2098_05420: cytochrome b6 [K02635]
- NIES2098_05430: cytochrome b/b6-like protein [K02637]
- petL (NIES2098_71060): cytochrome b6f complex subunit PetL [K02642]
- petM (NIES2098_12080): cytochrome b6/f complex subunit PetM [K02643]
- NIES2098_49530: plastocyanin [K02638]
- NIES2098_30280: 2Fe-2S ferredoxin [K02639]
- NIES2098_42420: 2Fe-2S ferredoxin [K02639]
- NIES2098_43930: 2Fe-2S ferredoxin [K02639]
- NIES2098_46900: 2Fe-2S ferredoxin [K02639]
- NIES2098_48450: 2Fe-2S ferredoxin [K02639]
- NIES2098_12240: 2Fe-2S ferredoxin [K02639]
- NIES2098_36520: oxidoreductase FAD/NAD(P)-binding subunit [K02641; EC 1.18.1.2]
- NIES2098_14560: cytochrome c class I [K08906]
- NIES2098_48500: cytochrome c class I [K08906]
- NIES2098_49520: cytochrome c class I [K08906]
- atpC (NIES2098_67860): F0F1 ATP synthase subunit epsilon [K02114]
- NIES2098_67870: ATP synthase F1 subunit beta [K02112; EC 7.1.2.2, 7.2.2.1]
- NIES2098_71330: ATP synthase F1 subuint gamma [K02115]
- NIES2098_71320: ATP synthase F1 subunit alpha [K02111; EC 7.1.2.2, 7.2.2.1]
- NIES2098_71310: ATP synthase F1 subuint delta [K02113]
- NIES2098_71290: H+-transporting two-sector ATPase subunit B/B' [K02109]
- NIES2098_71300: ATP synthase F0 subunit B [K02109]
- NIES2098_71280: ATP synthase F0 subunit C [K02110]
- NIES2098_71270: ATP synthase F0 subunit A [K02108]

Modules complete in this genome:
- F-type ATPase, prokaryotes and chloroplasts (M00157)
- Photosystem II (M00161)
- Photosystem I (M00163)
